Ubiquinone biosynthesis in Eremomyces bilateralis CBS 781.70

Class: Cofactor biosynthesis. Proteins placed by automatic annotation (unreviewed entries).

Member: 2-methoxy-6-polyprenyl-1,4-benzoquinol methylase (EC 2.1.1.201). Genes: COQ5 (P152DRAFT_221577, A0A6G1FRR7)
  a 2-methoxy-6-(all-trans-polyprenyl)benzene-1,4-diol + S-adenosyl-L-methionine = a 5-methoxy-2-methyl-3-(all-trans-polyprenyl)benzene-1,4-diol + S-adenosyl-L-homocysteine + H(+) [RHEA:28286]
Member: 3-demethylubiquinol 3-O-methyltransferase (EC 2.1.1.64); polyprenyldihydroxybenzoate methyltransferase (EC 2.1.1.114). Genes: COQ3 (P152DRAFT_465704, A0A6G1G793)
  a 3-demethylubiquinol + S-adenosyl-L-methionine = a ubiquinol + S-adenosyl-L-homocysteine + H(+) [RHEA:44380]
  a 3-demethylubiquinone + S-adenosyl-L-methionine = a ubiquinone + S-adenosyl-L-homocysteine [RHEA:81215]
  a 3,4-dihydroxy-5-(all-trans-polyprenyl)benzoate + S-adenosyl-L-methionine = a 4-hydroxy-3-methoxy-5-(all-trans-polyprenyl)benzoate + S-adenosyl-L-homocysteine + H(+) [RHEA:44452]
Member: 4-hydroxybenzoate polyprenyltransferase (EC 2.5.1.39). Genes: P152DRAFT_456775 (A0A6G1G9D6)
  an all-trans-polyprenyl diphosphate + 4-hydroxybenzoate = a 4-hydroxy-3-(all-trans-polyprenyl)benzoate + diphosphate [RHEA:44504]
Member: 4-hydroxy-3-methoxy-5-polyprenylbenzoate decarboxylase (EC 4.1.1.130). Genes: COQ4 (P152DRAFT_392794, A0A6G1G8P9)
  a 4-hydroxy-3-methoxy-5-(all-trans-polyprenyl)benzoate + H(+) = a 2-methoxy-6-(all-trans-polyprenyl)phenol + CO2 [RHEA:81179]
Member: 2-methoxy-6-polyprenylphenol 4-hydroxylase (EC 1.14.15.46); 4-hydroxy-3-polyprenylbenzoate 5-hydroxylase (EC 1.14.15.45). Genes: COQ6 (P152DRAFT_256337, A0A6G1FQZ2)
  a 2-methoxy-6-(all-trans-polyprenyl)phenol + 2 reduced [2Fe-2S]-[ferredoxin] + O2 + 2 H(+) = a 2-methoxy-6-(all-trans-polyprenyl)benzene-1,4-diol + 2 oxidized [2Fe-2S]-[ferredoxin] + H2O [RHEA:81183]
  a 4-hydroxy-3-(all-trans-polyprenyl)benzoate + 2 reduced [2Fe-2S]-[ferredoxin] + O2 + 2 H(+) = a 3,4-dihydroxy-5-(all-trans-polyprenyl)benzoate + 2 oxidized [2Fe-2S]-[ferredoxin] + H2O [RHEA:81195]
Other members. Genes: P152DRAFT_483536 (A0A6G1FYG4)
